Organism: Homo sapiens
Evidence: text mining, prediction, high-throughput screens or automatic expansion of pathway diagrams; not curated as such by hand

Text-mined or predicted regulation:
- ESR1 (Estrogen receptor) induces transcription of [this gene product] [ExTRI; PMID 24449583]
- IRF3 (Interferon regulatory factor 3) induces transcription of [this gene product] [ExTRI; PMID 22127978]
- TBX21 (T-box transcription factor TBX21) induces transcription of [this gene product] [ExTRI; PMID 23334414]
- Transcription factors without a cited paper, each regulates transcription of [this gene product]: CTCF, EGR1, FOS, GATA2, GATA3, HNF4A, MITF, STAT1 [PAZAR, DoRothEA confidence D]

Target: IL37
Identifier: Q9NZH6
Protein name: Interleukin-37